Inorganic Ion Transport and Metabolism in Gloeomargarita lithophora Alchichica D10
Subsystem of EMBL GEMs Gloeomargarita lithophora Alchichica D10, a genome-scale metabolic model of Gloeomargarita lithophora Alchichica D10. It holds 19 reactions and 23 genes.
The model file names no subsystems; reactions are grouped by the subsystem or pathway that their identifiers have in BiGG, VMH, KEGG or MetaCyc, so a group may be only a fragment of its pathway.

1. Calcium (Ca+2) transport out via proton antiport (periplasm) (CA2t3pp)
   Calcium [cytosol] + H+ [periplasm] -> H+ [cytosol] + Calcium [periplasm]
   Genes: WP_071453423.1

2. Calcium / sodium antiporter (1:1) (CAt6pp)
   Calcium [cytosol] + Sodium [periplasm] <-> Sodium [cytosol] + Calcium [periplasm]

3. Chloride transport out via proton antiport (2:1) (periplasm) (CLt3_2pp)
   H+ [cytosol] + 2 Chloride [periplasm] -> 2 Chloride [cytosol] + H+ [periplasm]
   Genes: WP_071454615.1

4. Cobalt (Co+2) ABC transporter (periplasm) (COBALT2abcpp)
   ATP [cytosol] + Co2+ [cytosol] + H2O [cytosol] -> ADP [cytosol] + H+ [cytosol] + Phosphate [cytosol] + Co2+ [periplasm]
   Genes: WP_071455236.1

5. Cobalt (Co+2) transport out via proton antiport (periplasm) (COBALT2t3pp)
   Co2+ [cytosol] + H+ [periplasm] -> H+ [cytosol] + Co2+ [periplasm]
   Genes: WP_071455111.1

6. Copper (Cu+2) ABC transporter (periplasm) (CU2abcpp), EC 3.6.3.4
   ATP [cytosol] + Cu2+ [cytosol] + H2O [cytosol] -> ADP [cytosol] + H+ [cytosol] + Phosphate [cytosol] + Cu2+ [periplasm]
   Genes: WP_084111923.1

7. FMNH2-dependent monooxygenase (methanesulfonate) (FDMO2), EC 1.14.14.5
   Reduced FMN + Methanesulfonate + O2 -> Formaldehyde + FMN + H+ + H2O + Sulfite  (cytosol)

8. Iron (II) transport via ABC system (periplasm) (FE2abcpp)
   ATP [cytosol] + H2O [cytosol] + Fe2+ [periplasm] -> ADP [cytosol] + Fe2+ [cytosol] + H+ [cytosol] + Phosphate [cytosol]
   Genes: WP_071454209.1

9. Iron (III) transport via ABC system (periplasm to cytoplasm) (FE3abcpp), EC 3.6.3.30
   ATP [cytosol] + H2O [cytosol] + Fe3+ [periplasm] -> ADP [cytosol] + Fe3+ [cytosol] + H+ [cytosol] + Phosphate [cytosol]
   Genes: WP_071454652.1 and WP_071455703.1 and WP_099092516.1

10. Magnesium (Mg+2) ABC transporter (ubtake, periplasm) (MG2uabcpp), EC 3.6.3.2
   ATP [cytosol] + H2O [cytosol] + Magnesium [periplasm] -> ADP [cytosol] + H+ [cytosol] + Magnesium [cytosol] + Phosphate [cytosol]
   Genes: WP_071454746.1

11. Manganese (Mn+2) transport out via proton antiport (periplasm) (MN2t3pp)
   Mn2+ [cytosol] + H+ [periplasm] -> H+ [cytosol] + Mn2+ [periplasm]
   Genes: WP_071455111.1

12. Sodium transport out via proton antiport (cytoplasm to periplasm) (NAt3pp)
   Sodium [cytosol] + H+ [periplasm] -> H+ [cytosol] + Sodium [periplasm]
   Genes: WP_071453160.1 or WP_071453889.1 or WP_071455108.1

13. Ammonia reversible transport (periplasm) (NH4tpp)
   Ammonium [periplasm] <-> Ammonium [cytosol]
   Genes: none (spontaneous)

14. O2 transport via diffusion (periplasm) (O2tpp)
   O2 [periplasm] <-> O2 [cytosol]
   Genes: none (spontaneous)

15. Phosphate transport via ABC system (uptake, periplasm) (PIuabcpp), EC 3.6.3.27
   ATP [cytosol] + H2O [cytosol] + Phosphate [periplasm] -> ADP [cytosol] + H+ [cytosol] + 2 Phosphate [cytosol]
   Genes: (WP_071454657.1 and WP_071455077.1 and WP_071455078.1 and WP_071455079.1) or (WP_071455078.1 and WP_071455079.1 and WP_071455080.1 and WP_084111915.1)

16. Potassium transport in via proton symport (periplasm) (Kt2pp)
   H+ [periplasm] + Potassium [periplasm] -> H+ [cytosol] + Potassium [cytosol]
   Genes: WP_071454263.1 and WP_071455479.1 and WP_071455480.1

17. Potassium transport out via proton antiport (periplasm) (Kt3pp)
   Potassium [cytosol] + H+ [periplasm] -> H+ [cytosol] + Potassium [periplasm]
   Genes: WP_084112010.1

18. Zinc (Zn+2) transport out via proton antiport (periplasm) (ZN2t3pp)
   Zinc [cytosol] + H+ [periplasm] -> H+ [cytosol] + Zinc [periplasm]
   Genes: WP_071455111.1

19. Zinc transport in via permease (no H+) (ZN2tpp)
   Zinc [periplasm] -> Zinc [cytosol]